# Aminoacyl-tRNA biosynthesis - Rathayibacter oskolensis
KEGG pathway roe00970
Organism: Rathayibacter oskolensis (Prokaryotes > Bacteria > Actinomycetota > Rathayibacter)
Derived from the reference map by orthology, which does not show that the pathway is active here.
Class: Genetic Information Processing > Translation

## Reactions
L-Alanine => L-Alanyl-tRNA. ATP + L-Alanine + tRNA(Ala) <=> AMP + Diphosphate + L-Alanyl-tRNA (R03038, EC 6.1.1.7). Catalysed by alanyl-tRNA synthetase: Q0F99_01985.
Glycine => Glycyl-tRNA(Gly). ATP + Glycine + tRNA(Gly) <=> AMP + Diphosphate + Glycyl-tRNA(Gly) (R03654, EC 6.1.1.14). Catalysed by glycyl-tRNA synthetase: Q0F99_03975.
L-Lysine => L-Lysyl-tRNA. ATP + L-Lysine + tRNA(Lys) <=> AMP + Diphosphate + L-Lysyl-tRNA (R03658, EC 6.1.1.6). Catalysed by lysyl-tRNA synthetase, class II: lysS (Q0F99_11245).
L-Phenylalanine => L-Phenylalanyl-tRNA(Phe). ATP + L-Phenylalanine + tRNA(Phe) <=> AMP + Diphosphate + L-Phenylalanyl-tRNA(Phe) (R03660, EC 6.1.1.20). Catalysed by phenylalanyl-tRNA synthetase alpha chain: pheS (Q0F99_15805).
L-Tryptophan => L-Tryptophanyl-tRNA(Trp). ATP + L-Tryptophan + tRNA(Trp) <=> AMP + Diphosphate + L-Tryptophanyl-tRNA(Trp) (R03664, EC 6.1.1.2). Catalysed by tryptophanyl-tRNA synthetase: trpS (Q0F99_01520).

## Other genes on the map
Q0F99_01700: tRNA-Ala [K14218]
Q0F99_07950: tRNA-Ala [K14218]
Q0F99_18425: tRNA-Ala [K14218]
Q0F99_19230: tRNA-Ala [K14218]
Q0F99_00340: tRNA-Arg [K14219]
Q0F99_01935: tRNA-Arg [K14219]
Q0F99_11385: tRNA-Arg [K14219]
Q0F99_18685: tRNA-Arg [K14219]
Q0F99_19995: tRNA-Asn [K14220]
Q0F99_11140: tRNA-Asp [K14221]
Q0F99_16865: tRNA-Cys [K14222]
Q0F99_14295: tRNA-Gln [K14223]
Q0F99_15250: tRNA-Gln [K14223]
Q0F99_11145: tRNA-Glu [K14224]
Q0F99_20470: tRNA-Glu [K14224]
Q0F99_04070: tRNA-Gly [K14225]
Q0F99_16860: tRNA-Gly [K14225]
Q0F99_18560: tRNA-Gly [K14225]
Q0F99_18700: tRNA-His [K14226]
Q0F99_07945: tRNA-Ile [K14227]
Q0F99_19225: tRNA-Ile [K14227]
Q0F99_08055: tRNA-Leu [K14228]
Q0F99_14470: tRNA-Leu [K14228]
Q0F99_14875: tRNA-Leu [K14228]
Q0F99_17335: tRNA-Leu [K14228]
Q0F99_17720: tRNA-Val [K14228]
Q0F99_02210: tRNA-OTHER [K14229]
Q0F99_14980: tRNA-Lys [K14229]
Q0F99_12660: tRNA-Met [K14230]
Q0F99_14725: tRNA-Met [K14230]
Q0F99_19965: tRNA-Ile [K14230]
Q0F99_11135: tRNA-Phe [K14231]
Q0F99_13710: tRNA-Pro [K14232]
Q0F99_15960: tRNA-Pro [K14232]
Q0F99_18555: tRNA-Pro [K14232]
Q0F99_03060: tRNA-Ser [K14233]
Q0F99_11325: tRNA-Ser [K14233]
Q0F99_13545: tRNA-Ser [K14233]
Q0F99_02055: tRNA-Thr [K14234]
Q0F99_12655: tRNA-Thr [K14234]
Q0F99_13820: tRNA-Thr [K14234]
Q0F99_12755: tRNA-Trp [K14235]
Q0F99_12585: tRNA-Tyr [K14236]
Q0F99_16855: tRNA-Val [K14237]
Q0F99_16870: tRNA-Val [K14237]
Q0F99_19810: tRNA-Val [K14237]
